5-phospho-alpha-D-ribose 1-diphosphate biosynthesis in Amazona guildingii

Class: Metabolic intermediate biosynthesis. Proteins placed by automatic annotation (unreviewed entries).

Sub-pathway: 5-phospho-alpha-D-ribose 1-diphosphate from D-ribose 5-phosphate (route I)
Step 1 of 1: ribose-phosphate diphosphokinase (EC 2.7.6.1). Genes: Prps2 (AMAGUI_R05448, A0A7L0MS59)
  D-ribose 5-phosphate + ATP = 5-phospho-alpha-D-ribose 1-diphosphate + AMP + H(+) [RHEA:15609]
